Organism: Eucalyptus grandis
Source: MapMan bin assignment (PLAZA 5.0)

Genes assigned to this bin (2):
- Eucgr.A00271
- LOC104433040 (gamma-secretase subunit APH1-like)

MapMan bin: Protein modification > targeting peptide maturation > endomembrane system > gamma secretase complex > component APH1
Identifier: 18.11.1.5.4
Parent bin: Protein modification > targeting peptide maturation > endomembrane system > gamma secretase complex
